Organism: Sulfitobacter noctilucicola. Proteins placed by automatic annotation (unreviewed entries).

Sub-pathway: L-threonine from L-aspartate
Step 1 of 5: aspartate kinase (EC 2.7.2.4). Genes: GGR93_002416 (A0A7W6M8X8)
  L-aspartate + ATP = 4-phospho-L-aspartate + ADP [RHEA:23776]
Step 2 of 5: aspartate-semialdehyde dehydrogenase (EC 1.2.1.11). Genes: asd (GGR93_000139, A0A7W6M4N6)
  L-aspartate 4-semialdehyde + phosphate + NADP(+) = 4-phospho-L-aspartate + NADPH + H(+) [RHEA:24284]
Step 5 of 5: threonine synthase (EC 4.2.3.1). Genes: GGR93_002436 (A0A7W6M9Q1)
  O-phospho-L-homoserine + H2O = L-threonine + phosphate [RHEA:10840]

Not placed at a step:
Other members. Genes: GGR93_002114 (A0A7W6M8D0)

Pathway: L-threonine biosynthesis (amino-acid biosynthesis) in Sulfitobacter noctilucicola.
